Pathway: Phenylalanine metabolism - Vagococcus fluvialis
KEGG pathway vfv00360
Organism: Vagococcus fluvialis (Prokaryotes > Bacteria > Bacilli > Vagococcus)
Genes are placed on KEGG's reference pathway by orthology. The organism may not use every step.
Class: Metabolism > Amino acid metabolism

[Reactions]
- (3S)-3-Hydroxyadipyl-CoA => 3-Oxoadipyl-CoA. (3S)-3-Hydroxyadipyl-CoA + NAD+ <=> 3-Oxoadipyl-CoA + NADH + H+ (R06941, EC 1.1.1.157). Catalysed by 3-hydroxybutyryl-CoA dehydrogenase: K5K99_01475, K5K99_01680, K5K99_07330.
- Phenylpyruvate <=> L-Phenylalanine. L-Phenylalanine + 2-Oxoglutarate <=> Phenylpyruvate + L-Glutamate (R00694, EC 2.6.1.9). Catalysed by histidinol-phosphate aminotransferase: hisC (K5K99_08520).
- 2-Phenylacetamide => Phenylacetic acid. 2-Phenylacetamide + H2O <=> Phenylacetic acid + Ammonia (R02540, EC 3.5.1.4). Catalysed by amidase: K5K99_10635.
